Organism: Lacunisphaera limnophila IG16b, genome GCF_001746835.1 (Verrucomicrobiota); 8 of 16 orthologous groups of one pathway present.

- RpoA, DNA-directed RNA polymerase, alpha subunit/40 kD subunit (COG0202): Verru16B_RS02230 (WP_069960761.1, 333 aa)
- RpoB, DNA-directed RNA polymerase, beta subunit/140 kD subunit (COG0085): Verru16B_RS02390 (WP_069960791.1, 1268 aa)
- RpoC, DNA-directed RNA polymerase, beta' subunit/160 kD subunit (COG0086): Verru16B_RS02385 (WP_069960790.1, 1375 aa)
- RpoD, DNA-directed RNA polymerase, sigma subunit (sigma70/sigma32) (COG0568): Verru16B_RS13130 (WP_179947399.1, 363 aa)
- RpoE, DNA-directed RNA polymerase specialized sigma subunit, sigma24 family (COG1595): Verru16B_RS00185 (WP_069960397.1, 183 aa), Verru16B_RS01490 (WP_218918800.1, 535 aa), Verru16B_RS01900 (WP_069960703.1, 173 aa), Verru16B_RS02895 (WP_083270050.1, 251 aa), Verru16B_RS04285 (WP_069961130.1, 174 aa), Verru16B_RS04950 (WP_083270115.1, 210 aa), Verru16B_RS05565 (WP_069961358.1, 193 aa), Verru16B_RS07390 (WP_069961678.1, 248 aa), Verru16B_RS08380 (WP_069961860.1, 210 aa), Verru16B_RS09320 (WP_069962027.1, 179 aa), Verru16B_RS09795 (WP_069962113.1, 597 aa), Verru16B_RS10015 (WP_083270256.1, 184 aa), Verru16B_RS10455 (WP_069962234.1, 171 aa), Verru16B_RS10610 (WP_069962258.1, 203 aa), Verru16B_RS11715 (WP_069962453.1, 195 aa), Verru16B_RS12470 (WP_069963736.1, 198 aa), Verru16B_RS14135 (WP_069962884.1, 197 aa), Verru16B_RS14530 (WP_083270374.1, 201 aa), Verru16B_RS17550 (WP_157772524.1, 178 aa), Verru16B_RS19165 (WP_157772360.1, 879 aa)
- RpoN, DNA-directed RNA polymerase specialized sigma subunit, sigma54 homolog (COG1508): Verru16B_RS16695 (WP_069963354.1, 485 aa)
- RpoZ, DNA-directed RNA polymerase, subunit K/omega (COG1758): Verru16B_RS12690 (WP_069962626.1, 66 aa)
- FliA, DNA-directed RNA polymerase specialized sigma subunit (COG1191): Verru16B_RS10910 (WP_069962313.1, 269 aa), Verru16B_RS18435 (WP_157772475.1, 192 aa)
Not found in this genome: RpoE (COG3343), RpoEps (COG5503), RpoF (COG1460), RPB5 (COG2012), RPB7 (COG1095), RPB9 (COG1594), RPB11 (COG1761), RPC10 (COG1996)

Pathway or system: RNA polymerase.
